Organism: Acidilobus saccharovorans 345-15. Proteins placed by automatic annotation (unreviewed entries).

Other members. Genes: metE (ASAC_0323, D9Q092)

Pathway: L-methionine biosynthesis via de novo pathway (amino-acid biosynthesis) in Acidilobus saccharovorans 345-15.
